Phenylalanine, tyrosine and tryptophan biosynthesis in Muribaculaceae bacterium sp8 (metagenomic species pangenome msp_0680c)
Subsystem of Gut microbiome atlas model msp_0680c, a genome-scale metabolic model of Muribaculaceae bacterium sp8 (metagenomic species pangenome msp_0680c). It holds 18 reactions.
The model file names no subsystems; reactions are grouped by the subsystem or pathway that their identifiers have in BiGG, VMH, KEGG or MetaCyc, so a group may be only a fragment of its pathway.

reaction | equation | compartment | EC | gene rule | PMID
rxn00474: L-Serine hydro-lyase (adding indoleglycerol-phosphate) | L-Serine + indol → H2O + L-Tryptophan | cytosol | 4.2.1.20 | - | -
rxn00490: L-Arogenate hydro-lyase (decarboxylating) | H+ + Pretyrosine → H2O + CO2 + L-Phenylalanine | cytosol | 4.2.1.51, 4.2.1.91 | - | -
rxn01332: Phosphoenolpyruvate:D-erythrose-4-phosphate | H2O + Phosphoenolpyruvate + D-Erythrose4-phosphate → Phosphate + H+ + DAHP | cytosol | 2.5.1.54, 4.1.2.15 | - | -
rxn02212: 2-Dehydro-3-deoxy-D-arabino-heptonate 7-phosphate phosphate-lyase | DAHP → Phosphate + H+ + 5-Dehydroquinate | cytosol | 4.2.3.4, 4.6.1.3 | - | -
rxn02213: 3-Dehydroquinate hydro-lyase | 5-Dehydroquinate → H2O + 3-Dehydroshikimate | cytosol | 4.2.1.10 | - | -
rxn01740: Shikimate:NADP+ 5-oxidoreductase | NADP + Shikimate ⇌ NADPH + H+ + 3-Dehydroshikimate | cytosol | 1.1.1.25, 1.1.1.282 | - | -
rxn01682: (1S,2R)-1-C-(indol-3-yl)glycerol 3-phosphate | Glyceraldehyde3-phosphate + indol → Indoleglycerol phosphate | cytosol | 4.1.2.8, 4.2.1.20 | - | -
rxn01739: ATP:shikimate 3-phosphotransferase | ATP + Shikimate → ADP + 3-phosphoshikimate | cytosol | 2.7.1.71 | - | -
rxn02476: Phosphoenolpyruvate:3-phosphoshikimate | Phosphoenolpyruvate + 3-phosphoshikimate ⇌ Phosphate + H+ + 5-O--1-Carboxyvinyl-3-phosphoshikimate | cytosol | 2.5.1.19 | - | -
rxn01255: 5-O-(1-Carboxyvinyl)-3-phosphoshikimate phosphate-lyase | 5-O--1-Carboxyvinyl-3-phosphoshikimate → Phosphate + H+ + Chorismate | cytosol | 4.2.3.5 | - | -
rxn00726: Chorismate pyruvate-lyase (amino-accepting) | NH3 + Chorismate → H2O + Pyruvate + H+ + Anthranilate | cytosol | 4.1.3.27 | - | -
rxn00791: N-(5-Phospho-D-ribosyl)anthranilate:pyrophosphate | Anthranilate + PRPP → PPi + N-5-phosphoribosyl-anthranilate | cytosol | 2.4.2.18 | - | -
rxn02508: N-(5-Phospho-beta-D-ribosyl)anthranilate ketol-isomerase | N-5-phosphoribosyl-anthranilate ⇌ 1-(2-carboxyphenylamino)-1-deoxyribulose 5-phosphate | cytosol | 5.3.1.24 | - | -
rxn02507: 1-(2-Carboxyphenylamino)-1-deoxy-D-ribulose-5-phosphate | H+ + 1-(2-carboxyphenylamino)-1-deoxyribulose 5-phosphate → H2O + CO2 + Indoleglycerol phosphate | cytosol | 4.1.1.48 | - | -
rxn00727: Chorismate pyruvate-lyase (amino-accepting) | L-Glutamine + Chorismate → Pyruvate + L-Glutamate + H+ + Anthranilate | cytosol | 4.1.3.27 | - | -
rxn01256: Chorismate pyruvatemutase | Chorismate → Prephenate | cytosol | 5.4.99.5 | - | -
rxn01000: Prephenate hydro-lyase (decarboxylating) | H+ + Prephenate → H2O + CO2 + Phenylpyruvate | cytosol | 4.2.1.51, 4.2.1.91 | - | -
rxn01268: Prephenate:NAD+ oxidoreductase(decarboxylating) | NAD + Prephenate → NADH + CO2 + p-hydroxyphenylpyruvate | cytosol | 1.3.1.12, 1.3.1.43, 1.3.1.52 | - | -